Siroheme biosynthesis in Puniceibacterium antarcticum

Class: Porphyrin-containing compound metabolism. Proteins placed by automatic annotation (unreviewed entries).

Sub-pathway: sirohydrochlorin from precorrin-2
Step 1 of 1: precorrin-2 dehydrogenase (EC 1.3.1.76). Genes: P775_19070 (A0A2G8RAS7), P775_15490 (A0A2G8RCK6)
  precorrin-2 + NAD(+) = sirohydrochlorin + NADH + 2 H(+) [RHEA:15613]

Not placed at a step:
Other members. Genes: P775_04200 (A0A2G8RIW6), P775_01660 (A0A2G8RK98)
